Protein modification > targeting peptide maturation > endomembrane system > signal peptidase (SPP)
Anthoceros agrestis, MapMan bin assignment (PLAZA 5.0)

Identifier: 18.11.1.4
Parent bin: Protein modification > targeting peptide maturation > endomembrane system

Genes assigned to this bin (2):
- AagrBONN_evm.TU.Sc2ySwM_344.4142
- AagrBONN_evm.TU.Sc2ySwM_344.4990
